# Chromatin organisation > nucleosome remodeling > ISWI chromatin remodeling complexes > ISWI-CRA complex

Organism: Beta vulgaris
Source: MapMan bin assignment (PLAZA 5.0)

Chromatin organisation > nucleosome remodeling > ISWI chromatin remodeling complexes > ISWI-CRA complex > component RINGLET/RLT (1):
EL10Ac9g20819

Chromatin organisation > nucleosome remodeling > ISWI chromatin remodeling complexes > ISWI-CRA complex > component ARID5 (1):
EL10Ac7g16483

Chromatin organisation > nucleosome remodeling > ISWI chromatin remodeling complexes > ISWI-CRA complex > component FHA (1):
EL10Ac7g17902

Identifier: 12.4.2.3
Parent bin: Chromatin organisation > nucleosome remodeling > ISWI chromatin remodeling complexes
Child terms with annotated genes: Chromatin organisation > nucleosome remodeling > ISWI chromatin remodeling complexes > ISWI-CRA complex > component RINGLET/RLT (1); Chromatin organisation > nucleosome remodeling > ISWI chromatin remodeling complexes > ISWI-CRA complex > component ARID5 (1); Chromatin organisation > nucleosome remodeling > ISWI chromatin remodeling complexes > ISWI-CRA complex > component FHA (1)
